Organism: Aspergillus parasiticus. Proteins placed by automatic annotation (unreviewed entries).

Sub-pathway: L-serine from 3-phospho-D-glycerate
Step 1 of 3: phosphoglycerate dehydrogenase (EC 1.1.1.95); 2-oxoglutarate reductase (EC 1.1.1.399). Genes: BDV34DRAFT_205843 (A0A5N6D3M2)
  (2R)-3-phosphoglycerate + NAD(+) = 3-phosphooxypyruvate + NADH + H(+) [RHEA:12641]
  (R)-2-hydroxyglutarate + NAD(+) = 2-oxoglutarate + NADH + H(+) [RHEA:49612]
Step 2 of 3: phosphoserine transaminase (EC 2.6.1.52). Genes: BDV34DRAFT_222883 (A0A5N6DSL1)
  O-phospho-L-serine + 2-oxoglutarate = 3-phosphooxypyruvate + L-glutamate [RHEA:14329]
  4-(phosphooxy)-L-threonine + 2-oxoglutarate = (R)-3-hydroxy-2-oxo-4-phosphooxybutanoate + L-glutamate [RHEA:16573]

Not placed at a step:
Other members. Genes: BDV34DRAFT_143067 (A0A5N6DCP8)

Pathway: L-serine biosynthesis (amino-acid biosynthesis) in Aspergillus parasiticus.
